One subsystem of AGORA2 Aeromonas media ARB13, a genome-scale metabolic model of Aeromonas media ARB13, version 2.01: 279 reactions (part 2 of 2).

138. Glycyl-L-phenylalanine transport via ABC system, periplasmatic
   ATP [cytosol] + Glycylphenylalanine [periplasm] + H2O [cytosol] -> ADP [cytosol] + Glycylphenylalanine [cytosol] + H+ [cytosol] + phosphate [cytosol]

139. Glycylproline diffusion extracellular to periplasm
   Glycylproline [extracellular space] <-> Glycylproline [periplasm]

140. Glycyl-L-proline transport via ABC system, periplasmatic
   ATP [cytosol] + Glycylproline [periplasm] + H2O [cytosol] -> ADP [cytosol] + Glycylproline [cytosol] + H+ [cytosol] + phosphate [cytosol]

141. Glycyl-L-tyrosine diffusion extracellular to periplasm
   Glycyl-L-tyrosine [extracellular space] <-> Glycyl-L-tyrosine [periplasm]

142. Glycyl-L-tyrosine transport via ABC system, periplasmatic
   ATP [cytosol] + Glycyl-L-tyrosine [periplasm] + H2O [cytosol] -> ADP [cytosol] + Glycyl-L-tyrosine [cytosol] + H+ [cytosol] + phosphate [cytosol]

143. Water diffusion extracellular to periplasm
   H2O [extracellular space] <-> H2O [periplasm]

144. H2O Transport via Diffusion, periplasmatic
   H2O [periplasm] <-> H2O [cytosol]

145. Hexadecanoate (n-C16:0) diffusion extracellular to periplasm
   Hexadecanoate (n-C16:0) [extracellular space] <-> Hexadecanoate (n-C16:0) [periplasm]

146. Hexadecanoate transport via proton symport, periplasmatic
   H+ [periplasm] + Hexadecanoate (n-C16:0) [periplasm] -> H+ [cytosol] + Hexadecanoate (n-C16:0) [cytosol]

147. Mercury (Hg+2) ABC transporter, periplasmatic
   ATP [cytosol] + H2O [cytosol] + Hg2+ [cytosol] -> ADP [cytosol] + H+ [cytosol] + Hg2+ [periplasm] + phosphate [cytosol]

148. Hg2+ diffusion extracellular to periplasm
   Hg2+ [extracellular space] <-> Hg2+ [periplasm]

149. L-histidine diffusion extracellular to periplasm
   L-histidine [extracellular space] <-> L-histidine [periplasm]

150. L-histidine transport via ABC system, periplasmatic, EC 3.6.3.21
   ATP [cytosol] + H2O [cytosol] + L-histidine [periplasm] -> ADP [cytosol] + H+ [cytosol] + L-histidine [cytosol] + phosphate [cytosol]

151. Hypoxanthine diffusion extracellular to periplasm
   Hypoxanthine [extracellular space] <-> Hypoxanthine [periplasm]

152. Hypoxanthine Transport, periplasmatic
   Hypoxanthine [periplasm] <-> Hypoxanthine [cytosol]

153. proton diffusion extracellular to periplasm
   H+ [extracellular space] <-> H+ [periplasm]

154. L-isoleucine diffusion extracellular to periplasm
   L-isoleucine [extracellular space] <-> L-isoleucine [periplasm]

155. L-isoleucine transport via ABC system, periplasmatic
   ATP [cytosol] + H2O [cytosol] + L-isoleucine [periplasm] -> ADP [cytosol] + H+ [cytosol] + L-isoleucine [cytosol] + phosphate [cytosol]

156. L-isoleucine reversible transport via proton symport, periplasmatic
   H+ [periplasm] + L-isoleucine [periplasm] <-> H+ [cytosol] + L-isoleucine [cytosol]

157. Indole diffusion extracellular to periplasm
   Indole [extracellular space] <-> Indole [periplasm]

158. Indole transport via proton symport, reversible, periplasmatic
   H+ [periplasm] + Indole [periplasm] <-> H+ [cytosol] + Indole [cytosol]

159. D-lactate diffusion extracellular to periplasm
   D-lactate [extracellular space] <-> D-lactate [periplasm]

160. D-Lactate Transport via Proton Symport, periplasmatic
   H+ [periplasm] + D-lactate [periplasm] <-> H+ [cytosol] + D-lactate [cytosol]

161. L-lactate diffusion extracellular to periplasm
   L-lactate [extracellular space] <-> L-lactate [periplasm]

162. L-Lactate Reversible Transport via Proton Symport, periplasmatic
   H+ [periplasm] + L-lactate [periplasm] <-> H+ [cytosol] + L-lactate [cytosol]

163. L-leucine diffusion extracellular to periplasm
   L-leucine [extracellular space] <-> L-leucine [periplasm]

164. L-leucine transport via ABC system, periplasmatic
   ATP [cytosol] + H2O [cytosol] + L-leucine [periplasm] -> ADP [cytosol] + H+ [cytosol] + L-leucine [cytosol] + phosphate [cytosol]

165. L-leucine reversible transport via proton symport, periplasmatic
   H+ [periplasm] + L-leucine [periplasm] <-> H+ [cytosol] + L-leucine [cytosol]

166. L-lysine diffusion extracellular to periplasm
   L-lysine [extracellular space] <-> L-lysine [periplasm]

167. L-lysine transport via ABC system, periplasmatic, EC 3.6.3.21
   ATP [cytosol] + H2O [cytosol] + L-lysine [periplasm] -> ADP [cytosol] + H+ [cytosol] + L-lysine [cytosol] + phosphate [cytosol]

168. L-lysine transport out via proton antiport reversible, periplasmatic
   H+ [periplasm] + L-lysine [cytosol] <-> H+ [cytosol] + L-lysine [periplasm]

169. Maltohexaose diffusion extracellular to periplasm
   Maltohexaose [extracellular space] <-> Maltohexaose [periplasm]

170. maltohexaose transport via ABC system, periplasmatic
   ATP [cytosol] + H2O [cytosol] + Maltohexaose [periplasm] -> ADP [cytosol] + H+ [cytosol] + Maltohexaose [cytosol] + phosphate [cytosol]

171. maltotriose diffusion extracellular to periplasm
   maltotriose [extracellular space] <-> maltotriose [periplasm]

172. Maltotriose transport via ABC system, periplasmatic, EC 3.6.3
   ATP [cytosol] + H2O [cytosol] + maltotriose [periplasm] -> ADP [cytosol] + H+ [cytosol] + maltotriose [cytosol] + phosphate [cytosol]

173. Maltose diffusion extracellular to periplasm
   Maltose [extracellular space] <-> Maltose [periplasm]

174. maltose transport via ABC system, periplasmatic, EC 3.6.3.19
   ATP [cytosol] + H2O [cytosol] + Maltose [periplasm] -> ADP [cytosol] + H+ [cytosol] + Maltose [cytosol] + phosphate [cytosol]

175. maltose transport via PEP:Pyr PTS, periplasmatic
   Maltose [periplasm] + Phosphoenolpyruvate [cytosol] -> Maltose 6-phosphate [cytosol] + Pyruvate [cytosol]

176. (S)-malate(2-) diffusion extracellular to periplasm
   L-malate [extracellular space] <-> L-malate [periplasm]

177. Malate transport via proton symport (2 H), periplasmatic
   2 H+ [periplasm] + L-malate [periplasm] -> 2 H+ [cytosol] + L-malate [cytosol]

178. D-Mannose 6-phosphate diffusion extracellular to periplasm
   D-Mannose 6-phosphate [extracellular space] <-> D-Mannose 6-phosphate [periplasm]

179. Mannose-6-phosphate transport via phosphate antiport, periplasmatic
   D-Mannose 6-phosphate [periplasm] + 2 phosphate [cytosol] -> D-Mannose 6-phosphate [cytosol] + 2 phosphate [periplasm]

180. mannotriose (beta-1,4) diffusion extracellular to periplasm
   mannotriose (beta-1,4) [extracellular space] <-> mannotriose (beta-1,4) [periplasm]

181. mannotriose transport via ABC transporter, periplasmatic
   ATP [cytosol] + H2O [cytosol] + mannotriose (beta-1,4) [periplasm] -> ADP [cytosol] + H+ [cytosol] + mannotriose (beta-1,4) [cytosol] + phosphate [cytosol]

182. D-Mannose diffusion extracellular to periplasm
   D-Mannose [extracellular space] <-> D-Mannose [periplasm]

183. mannose transport via ABC transporter, periplasmatic
   ATP [cytosol] + H2O [cytosol] + D-Mannose [periplasm] -> ADP [cytosol] + H+ [cytosol] + D-Mannose [cytosol] + phosphate [cytosol]

184. D-mannose transport via PEP:Pyr PTS, periplasmatic
   D-Mannose [periplasm] + Phosphoenolpyruvate [cytosol] -> D-Mannose 6-phosphate [cytosol] + Pyruvate [cytosol]

185. L-methionyl-L-alanine diffusion extracellular to periplasm
   L-methionyl-L-alanine [extracellular space] <-> L-methionyl-L-alanine [periplasm]

186. L-methionyl-L-alanine transport via ABC system, periplasmatic
   ATP [cytosol] + H2O [cytosol] + L-methionyl-L-alanine [periplasm] -> ADP [cytosol] + H+ [cytosol] + L-methionyl-L-alanine [cytosol] + phosphate [cytosol]

187. L-methionine-R-sulfoxide diffusion extracellular to periplasm
   L-methionine-R-sulfoxide [extracellular space] <-> L-methionine-R-sulfoxide [periplasm]

188. L-methionine R-oxide transport via ABC system, periplasmatic
   ATP [cytosol] + H2O [cytosol] + L-methionine-R-sulfoxide [periplasm] -> ADP [cytosol] + H+ [cytosol] + L-methionine-R-sulfoxide [cytosol] + phosphate [cytosol]

189. L-Methionine Sulfoxide diffusion extracellular to periplasm
   L-Methionine Sulfoxide [extracellular space] <-> L-Methionine Sulfoxide [periplasm]

190. L-methionine S-oxide transport via ABC system, periplasmatic
   ATP [cytosol] + H2O [cytosol] + L-Methionine Sulfoxide [periplasm] -> ADP [cytosol] + H+ [cytosol] + L-Methionine Sulfoxide [cytosol] + phosphate [cytosol]

191. D-Methionine diffusion extracellular to periplasm
   D-Methionine [extracellular space] <-> D-Methionine [periplasm]

192. D-methionine transport via ABC system, periplasmatic
   ATP [cytosol] + H2O [cytosol] + D-Methionine [periplasm] -> ADP [cytosol] + H+ [cytosol] + D-Methionine [cytosol] + phosphate [cytosol]

193. L-methionine diffusion extracellular to periplasm
   L-methionine [extracellular space] <-> L-methionine [periplasm]

194. L-methionine transport via ABC system, periplasmatic
   ATP [cytosol] + H2O [cytosol] + L-methionine [periplasm] -> ADP [cytosol] + H+ [cytosol] + L-methionine [cytosol] + phosphate [cytosol]

195. magnesium diffusion extracellular to periplasm
   magnesium [extracellular space] <-> magnesium [periplasm]

196. magnesium transport via ABC system, periplasmatic
   ATP [cytosol] + H2O [cytosol] + magnesium [periplasm] -> ADP [cytosol] + H+ [cytosol] + magnesium [cytosol] + phosphate [cytosol]

197. magnesium transport in/out via permease (no H+), periplasmatic
   magnesium [cytosol] <-> magnesium [periplasm]

198. Mn2+ diffusion extracellular to periplasm
   Mn2+ [extracellular space] <-> Mn2+ [periplasm]

199. manganese transport in via proton symport, periplasmatic
   H+ [periplasm] + Mn2+ [periplasm] -> H+ [cytosol] + Mn2+ [cytosol]

200. D-Mannitol diffusion extracellular to periplasm
   D-Mannitol [extracellular space] <-> D-Mannitol [periplasm]

201. mannitol transport via PEP:Pyr PTS, periplasmatic
   D-Mannitol [periplasm] + Phosphoenolpyruvate [cytosol] -> D-Mannitol 1-phosphate [cytosol] + Pyruvate [cytosol]

202. Sodium diffusion extracellular to periplasm
   Sodium [extracellular space] <-> Sodium [periplasm]

203. Sodium Proton Antiporter (H:Na Is 1:1), periplasmatic
   H+ [periplasm] + Sodium [cytosol] <-> H+ [cytosol] + Sodium [periplasm]

204. Transport of Ammonium ion, periplasmatic
   Ammonium [periplasm] <-> Ammonium [cytosol]

205. Ammonium diffusion extracellular to periplasm
   Ammonium [extracellular space] <-> Ammonium [periplasm]

206. O2 transport in via diffusion, periplasmatic
   O2 [periplasm] -> O2 [cytosol]

207. O2 diffusion extracellular to periplasm
   O2 [extracellular space] <-> O2 [periplasm]

208. octadecanoate (n-C18:0) diffusion extracellular to periplasm
   octadecanoate (n-C18:0) [extracellular space] <-> octadecanoate (n-C18:0) [periplasm]

209. Octadecanoate transport via proton symport, periplasmatic
   H+ [periplasm] + octadecanoate (n-C18:0) [periplasm] -> H+ [cytosol] + octadecanoate (n-C18:0) [cytosol]

210. Oxalate secretion by diffusion, periplasmatic
   oxalate(2-) [cytosol] -> oxalate(2-) [periplasm]

211. oxalate(2-) diffusion extracellular to periplasm
   oxalate(2-) [extracellular space] <-> oxalate(2-) [periplasm]

212. Lead diffusion extracellular to periplasm
   Lead [extracellular space] <-> Lead [periplasm]

213. Lead (Pb+2) ABC transporter, periplasmatic
   ATP [cytosol] + H2O [cytosol] + Lead [cytosol] -> ADP [cytosol] + H+ [cytosol] + Lead [periplasm] + phosphate [cytosol]

214. Protoheme diffusion extracellular to periplasm
   Protoheme [extracellular space] <-> Protoheme [periplasm]

215. Heme transport via ABC system, periplasmatic
   ATP [cytosol] + H2O [cytosol] + Protoheme [periplasm] -> ADP [cytosol] + H+ [cytosol] + Protoheme [cytosol] + phosphate [cytosol]

216. L-phenylalanine diffusion extracellular to periplasm
   L-phenylalanine [extracellular space] <-> L-phenylalanine [periplasm]

217. L-phenylalanine reversible transport via proton symport, periplasmatic
   H+ [periplasm] + L-phenylalanine [periplasm] <-> H+ [cytosol] + L-phenylalanine [cytosol]

218. phosphate transport via ABC system, periplasmatic
   ATP [cytosol] + H2O [cytosol] + phosphate [periplasm] -> ADP [cytosol] + H+ [cytosol] + 2 phosphate [cytosol]

219. PIt6b irreversible, periplasmatic
   H+ [periplasm] + phosphate [periplasm] -> H+ [cytosol] + phosphate [cytosol]

220. PIt7ir, periplasmatic
   3 Sodium [periplasm] + phosphate [periplasm] -> 3 Sodium [cytosol] + phosphate [cytosol]

221. hydrogenphosphate diffusion extracellular to periplasm
   phosphate [extracellular space] <-> phosphate [periplasm]

222. (R)-Pantothenate diffusion extracellular to periplasm
   (R)-Pantothenate [extracellular space] <-> (R)-Pantothenate [periplasm]

223. Pantothenate sodium symporter, periplasmatic
   Sodium [periplasm] + (R)-Pantothenate [periplasm] -> Sodium [cytosol] + (R)-Pantothenate [cytosol]

224. Diphosphate exporter, periplasmatic
   Diphosphate [cytosol] -> Diphosphate [periplasm]

225. Diphosphate diffusion extracellular to periplasm
   Diphosphate [extracellular space] <-> Diphosphate [periplasm]

226. Phenylpropanoate diffusion extracellular to periplasm
   Phenylpropanoate [extracellular space] <-> Phenylpropanoate [periplasm]

227. 3-phenylpropionate transport via proton symport, reversible, periplasmatic
   H+ [periplasm] + Phenylpropanoate [periplasm] <-> H+ [cytosol] + Phenylpropanoate [cytosol]

228. L-proline diffusion extracellular to periplasm
   L-proline [extracellular space] <-> L-proline [periplasm]

229. Transport of Proline via Pat4, periplasmatic
   L-proline [periplasm] <-> L-proline [cytosol]

230. L-proline transport via ABC system, periplasmatic
   ATP [cytosol] + H2O [cytosol] + L-proline [periplasm] -> ADP [cytosol] + H+ [cytosol] + phosphate [cytosol] + L-proline [cytosol]

231. L proline transport in via proton symport, periplasmatic
   H+ [periplasm] + L-proline [periplasm] -> H+ [cytosol] + L-proline [cytosol]

232. Na+/Proline-L Symporter, periplasmatic
   Sodium [periplasm] + L-proline [periplasm] -> Sodium [cytosol] + L-proline [cytosol]

233. Putrescine diffusion extracellular to periplasm
   Putrescine [extracellular space] <-> Putrescine [periplasm]

234. Putrescine-ABC transport, periplasmatic, EC 3.6.3.31
   ATP [cytosol] + H2O [cytosol] + Putrescine [periplasm] -> ADP [cytosol] + H+ [cytosol] + phosphate [cytosol] + Putrescine [cytosol]

235. Riboflavin diffusion extracellular to periplasm
   Riboflavin [extracellular space] <-> Riboflavin [periplasm]

236. riboflavin transport in via proton symport reversible, periplasmatic
   H+ [periplasm] + Riboflavin [periplasm] <-> H+ [cytosol] + Riboflavin [cytosol]

237. D-ribose diffusion extracellular to periplasm
   D-ribose [extracellular space] <-> D-ribose [periplasm]

238. D-ribose transport via ABC system, periplasmatic, EC 3.6.3.17
   ATP [cytosol] + H2O [cytosol] + D-ribose [periplasm] -> ADP [cytosol] + H+ [cytosol] + phosphate [cytosol] + D-ribose [cytosol]

239. D-ribose transport out via ABC system, periplasmatic
   ATP [cytosol] + H2O [cytosol] + D-ribose [cytosol] -> ADP [cytosol] + H+ [cytosol] + phosphate [cytosol] + D-ribose [periplasm]

240. Salicin diffusion extracellular to periplasm
   Salicin [extracellular space] <-> Salicin [periplasm]

241. salicin transport via PEP:Pyr PTS, periplasmatic
   Phosphoenolpyruvate [cytosol] + Salicin [periplasm] -> Pyruvate [cytosol] + Salicin 6-phosphate [cytosol]

242. D-glucitol diffusion extracellular to periplasm
   D-glucitol [extracellular space] <-> D-glucitol [periplasm]

243. D sorbitol transport via PEPPyr PTS, periplasmatic
   Phosphoenolpyruvate [cytosol] + D-glucitol [periplasm] -> Pyruvate [cytosol] + D-Sorbitol 6-phosphate [cytosol]

244. L-serine diffusion extracellular to periplasm
   L-serine [extracellular space] <-> L-serine [periplasm]

245. L-serine reversible transport via proton symport, periplasmatic
   H+ [periplasm] + L-serine [periplasm] <-> H+ [cytosol] + L-serine [cytosol]

246. Siroheme diffusion extracellular to periplasm
   Siroheme [extracellular space] <-> Siroheme [periplasm]

247. Siroheme transport via ABC system, periplasmatic
   ATP [cytosol] + H2O [cytosol] + Siroheme [periplasm] -> ADP [cytosol] + H+ [cytosol] + phosphate [cytosol] + Siroheme [cytosol]

248. sulfate diffusion extracellular to periplasm
   sulfate [extracellular space] <-> sulfate [periplasm]

249. sulfate transport in via proton symport, periplasmatic
   H+ [periplasm] + sulfate [periplasm] <-> H+ [cytosol] + sulfate [cytosol]

250. sulfate transport via ABC system, periplasmatic, EC 3.6.3.25
   ATP [cytosol] + H2O [cytosol] + sulfate [periplasm] -> ADP [cytosol] + H+ [cytosol] + phosphate [cytosol] + sulfate [cytosol]

251. Spermidine diffusion extracellular to periplasm
   Spermidine [extracellular space] <-> Spermidine [periplasm]

252. spermidine transport via ABC system, periplasmatic, EC 3.6.3.31
   ATP [cytosol] + H2O [cytosol] + Spermidine [periplasm] -> ADP [cytosol] + H+ [cytosol] + phosphate [cytosol] + Spermidine [cytosol]

253. Succinate diffusion extracellular to periplasm
   Succinate [extracellular space] <-> Succinate [periplasm]

254. succinate transport via proton symport (2 H), periplasmatic
   2 H+ [periplasm] + Succinate [periplasm] -> 2 H+ [cytosol] + Succinate [cytosol]

255. Succinate transport via diffusion, periplasmatic
   Succinate [cytosol] <-> Succinate [periplasm]

256. Succintate transport via proton symport (3 H), periplasmatic
   3 H+ [periplasm] + Succinate [periplasm] -> 3 H+ [cytosol] + Succinate [cytosol]

257. Sucrose diffusion extracellular to periplasm
   Sucrose [extracellular space] <-> Sucrose [periplasm]

258. sucrose transport via PEP:Pyr PTS, periplasmatic
   Phosphoenolpyruvate [cytosol] + Sucrose [periplasm] -> Pyruvate [cytosol] + Sucrose 6-phosphate [cytosol]

259. Thiamin diffusion extracellular to periplasm
   Thiamin [extracellular space] <-> Thiamin [periplasm]

260. thiamine transport via ABC system, periplasmatic
   ATP [cytosol] + H2O [cytosol] + Thiamin [periplasm] -> ADP [cytosol] + H+ [cytosol] + phosphate [cytosol] + Thiamin [cytosol]

261. Trimethylamine N-oxide diffusion extracellular to periplasm
   Trimethylamine N-oxide [extracellular space] <-> Trimethylamine N-oxide [periplasm]

262. trimethylamine diffusion extracellular to periplasm
   trimethylamine [extracellular space] <-> trimethylamine [periplasm]

263. Trehalose diffusion extracellular to periplasm
   Trehalose [extracellular space] <-> Trehalose [periplasm]

264. trehalose transport via PEP:Pyr PTS, periplasmatic, EC 2.7.1.69
   Phosphoenolpyruvate [cytosol] + Trehalose [periplasm] -> Pyruvate [cytosol] + alpha,alpha-Trehalose 6-phosphate [cytosol]

265. L-tryptophan diffusion extracellular to periplasm
   L-tryptophan [extracellular space] <-> L-tryptophan [periplasm]

266. L-tryptophan reversible transport via proton symport, periplasmatic
   H+ [periplasm] + L-tryptophan [periplasm] <-> H+ [cytosol] + L-tryptophan [cytosol]

267. thiosulfate(2-) diffusion extracellular to periplasm
   thiosulfate(2-) [extracellular space] <-> thiosulfate(2-) [periplasm]

268. thiosulfate transport via ABC system, periplasmatic, EC 3.6.3.25
   ATP [cytosol] + H2O [cytosol] + thiosulfate(2-) [periplasm] -> ADP [cytosol] + H+ [cytosol] + phosphate [cytosol] + thiosulfate(2-) [cytosol]

269. tetradecanoate (n-C14:0) diffusion extracellular to periplasm
   tetradecanoate (n-C14:0) [extracellular space] <-> tetradecanoate (n-C14:0) [periplasm]

270. Tetradecanoate transport via proton symport, periplasmatic
   H+ [periplasm] + tetradecanoate (n-C14:0) [periplasm] -> H+ [cytosol] + tetradecanoate (n-C14:0) [cytosol]

271. L-tyrosine diffusion extracellular to periplasm
   L-tyrosine [extracellular space] <-> L-tyrosine [periplasm]

272. L-tyrosine reversible transport via proton symport, periplasmatic
   H+ [periplasm] + L-tyrosine [periplasm] <-> H+ [cytosol] + L-tyrosine [cytosol]

273. uracil diffusion extracellular to periplasm
   uracil [extracellular space] <-> uracil [periplasm]

274. uracil transport in via proton symport, periplasmatic
   H+ [periplasm] + uracil [periplasm] -> H+ [cytosol] + uracil [cytosol]

275. L-valine diffusion extracellular to periplasm
   L-valine [extracellular space] <-> L-valine [periplasm]

276. L-valine transport via ABC system, periplasmatic
   ATP [cytosol] + H2O [cytosol] + L-valine [periplasm] -> ADP [cytosol] + H+ [cytosol] + phosphate [cytosol] + L-valine [cytosol]

277. L-valine reversible transport via proton symport, periplasmatic
   H+ [periplasm] + L-valine [periplasm] <-> H+ [cytosol] + L-valine [cytosol]

278. Xanthine diffusion extracellular to periplasm
   Xanthine [extracellular space] <-> Xanthine [periplasm]

279. xanthine transport in via proton symport, periplasmatic
   H+ [periplasm] + Xanthine [periplasm] -> H+ [cytosol] + Xanthine [cytosol]

Subsystem: Transport, periplasmatic